Organism: Syncephalastrum racemosum. Proteins placed by automatic annotation (unreviewed entries).

Sub-pathway: nicotinate D-ribonucleotide from nicotinate
Step 1 of 1: nicotinate phosphoribosyltransferase (EC 6.3.4.21). Genes: BCR43DRAFT_464292 (A0A1X2GZX8)
  5-phospho-alpha-D-ribose 1-diphosphate + nicotinate + ATP + H2O = nicotinate beta-D-ribonucleotide + ADP + phosphate + diphosphate [RHEA:36163]

Sub-pathway: quinolinate from L-kynurenine
Step 1 of 3: kynurenine 3-monooxygenase (EC 1.14.13.9). Genes: BNA4 (BCR43DRAFT_493627, A0A1X2HB03)
  L-kynurenine + NADPH + O2 + H(+) = 3-hydroxy-L-kynurenine + NADP(+) + H2O [RHEA:20545]
Step 2 of 3: kynureninase (EC 3.7.1.3). Genes: BNA5 (BCR43DRAFT_444975, A0A1X2H446)
  3-hydroxy-L-kynurenine + H2O = 3-hydroxyanthranilate + L-alanine + H(+) [RHEA:25143]
  L-kynurenine + H2O = anthranilate + L-alanine + H(+) [RHEA:16813]
Step 3 of 3: 3-hydroxyanthranilate 3,4-dioxygenase (EC 1.13.11.6). Genes: BNA1 (BCR43DRAFT_465490, A0A1X2HSA7)
  3-hydroxyanthranilate + O2 = (2Z,4Z)-2-amino-3-carboxymuconate 6-semialdehyde [RHEA:17953]

Sub-pathway: nicotinate D-ribonucleotide from quinolinate
Step 1 of 1: nicotinate-nucleotide diphosphorylase (carboxylating) (EC 2.4.2.19). Genes: BCR43DRAFT_462807 (A0A1X2H219)
  nicotinate beta-D-ribonucleotide + CO2 + diphosphate = quinolinate + 5-phospho-alpha-D-ribose 1-diphosphate + 2 H(+) [RHEA:12733]

Sub-pathway: deamido-NAD(+) from nicotinate D-ribonucleotide
Step 1 of 1: nicotinate-nucleotide adenylyltransferase (EC 2.7.7.18); nicotinamide-nucleotide adenylyltransferase (EC 2.7.7.1). Genes: BCR43DRAFT_532167 (A0A1X2H6Z7), BCR43DRAFT_490151 (A0A1X2HFH6)
  nicotinate beta-D-ribonucleotide + ATP + H(+) = deamido-NAD(+) + diphosphate [RHEA:22860]
  beta-nicotinamide D-ribonucleotide + ATP + H(+) = diphosphate + NAD(+) [RHEA:21360]

Sub-pathway: NAD(+) from deamido-NAD(+) (L-Gln route)
Step 1 of 1: NAD(+) synthase (glutamine-hydrolyzing) (EC 6.3.5.1). Genes: BCR43DRAFT_563448 (A0A1X2HGQ4)
  deamido-NAD(+) + L-glutamine + ATP + H2O = L-glutamate + AMP + diphosphate + NAD(+) + H(+) [RHEA:24384]

Pathway: NAD(+) biosynthesis (cofactor biosynthesis) in Syncephalastrum racemosum.
